IMP biosynthesis via de novo pathway in Agromyces bracchium

Class: Purine metabolism. Proteins placed by automatic annotation (unreviewed entries).

Sub-pathway: IMP from 5-formamido-1-(5-phospho-D-ribosyl)imidazole-4-carboxamide
Step 1 of 1: IMP cyclohydrolase (EC 3.5.4.10); phosphoribosylaminoimidazolecarboxamide formyltransferase (EC 2.1.2.3). Genes: purH (GJ743_04070, A0A6I3LYD5)
  IMP + H2O = 5-formamido-1-(5-phospho-D-ribosyl)imidazole-4-carboxamide [RHEA:18445]
  (6R)-10-formyltetrahydrofolate + 5-amino-1-(5-phospho-beta-D-ribosyl)imidazole-4-carboxamide = 5-formamido-1-(5-phospho-D-ribosyl)imidazole-4-carboxamide + (6S)-5,6,7,8-tetrahydrofolate [RHEA:22192]

Sub-pathway: N(1)-(5-phospho-D-ribosyl)glycinamide from 5-phospho-alpha-D-ribose 1-diphosphate
Step 1 of 2: amidophosphoribosyltransferase (EC 2.4.2.14). Genes: purF (GJ743_04250, A0A6I3MAN1)
  5-phospho-beta-D-ribosylamine + L-glutamate + diphosphate = 5-phospho-alpha-D-ribose 1-diphosphate + L-glutamine + H2O [RHEA:14905]
Step 2 of 2: phosphoribosylamine--glycine ligase (EC 6.3.4.13). Genes: purD (GJ743_07285, A0A6I3M5I8)
  5-phospho-beta-D-ribosylamine + glycine + ATP = N(1)-(5-phospho-beta-D-ribosyl)glycinamide + ADP + phosphate + H(+) [RHEA:17453]

Sub-pathway: N(2)-formyl-N(1)-(5-phospho-D-ribosyl)glycinamide from N(1)-(5-phospho-D-ribosyl)glycinamide (10-formyl THF route)
Step 1 of 1: phosphoribosylglycinamide formyltransferase 1 (EC 2.1.2.2). Genes: purN (GJ743_04075, A0A6I3M3U7)
  N(1)-(5-phospho-beta-D-ribosyl)glycinamide + (6R)-10-formyltetrahydrofolate = N(2)-formyl-N(1)-(5-phospho-beta-D-ribosyl)glycinamide + (6S)-5,6,7,8-tetrahydrofolate + H(+) [RHEA:15053]

Sub-pathway: 5-amino-1-(5-phospho-D-ribosyl)imidazole from N(2)-formyl-N(1)-(5-phospho-D-ribosyl)glycinamide
Step 1 of 2: phosphoribosylformylglycinamidine synthase (EC 6.3.5.3). Genes: purL (GJ743_07135, A0A6I3M5G0)
  N(2)-formyl-N(1)-(5-phospho-beta-D-ribosyl)glycinamide + L-glutamine + ATP + H2O = 2-formamido-N(1)-(5-O-phospho-beta-D-ribosyl)acetamidine + L-glutamate + ADP + phosphate + H(+) [RHEA:17129]
Step 1 of 2: phosphoribosylformylglycinamidine synthase (EC 6.3.5.3); glutaminase (EC 3.5.1.2). Genes: purQ (GJ743_07225, A0A6I3M3X0)
  N(2)-formyl-N(1)-(5-phospho-beta-D-ribosyl)glycinamide + L-glutamine + ATP + H2O = 2-formamido-N(1)-(5-O-phospho-beta-D-ribosyl)acetamidine + L-glutamate + ADP + phosphate + H(+) [RHEA:17129]
  L-glutamine + H2O = L-glutamate + NH4(+) [RHEA:15889]
Step 2 of 2: phosphoribosylformylglycinamidine cyclo-ligase (EC 6.3.3.1). Genes: purM (GJ743_04280, A0A6I3M2D1)
  2-formamido-N(1)-(5-O-phospho-beta-D-ribosyl)acetamidine + ATP = 5-amino-1-(5-phospho-beta-D-ribosyl)imidazole + ADP + phosphate + H(+) [RHEA:23032]

Sub-pathway: 5-amino-1-(5-phospho-D-ribosyl)imidazole-4-carboxylate from 5-amino-1-(5-phospho-D-ribosyl)imidazole (N5-CAIR route)
Step 1 of 2: 5-(carboxyamino)imidazole ribonucleotide synthase (EC 6.3.4.18). Genes: purK (GJ743_11100, A0A6I3M606)
  5-amino-1-(5-phospho-beta-D-ribosyl)imidazole + hydrogencarbonate + ATP = 5-carboxyamino-1-(5-phospho-D-ribosyl)imidazole + ADP + phosphate + 2 H(+) [RHEA:19317]
Step 2 of 2: 5-(carboxyamino)imidazole ribonucleotide mutase (EC 5.4.99.18). Genes: purE (GJ743_11095, A0A6I3M850)
  5-carboxyamino-1-(5-phospho-D-ribosyl)imidazole + H(+) = 5-amino-1-(5-phospho-D-ribosyl)imidazole-4-carboxylate [RHEA:13193]

Sub-pathway: 5-amino-1-(5-phospho-D-ribosyl)imidazole-4-carboxamide from 5-amino-1-(5-phospho-D-ribosyl)imidazole-4-carboxylate
Step 1 of 2: phosphoribosylaminoimidazolesuccinocarboxamide synthase (EC 6.3.2.6). Genes: purC (GJ743_07280, A0A6I3M0G6)
  5-amino-1-(5-phospho-D-ribosyl)imidazole-4-carboxylate + L-aspartate + ATP = (2S)-2-[5-amino-1-(5-phospho-beta-D-ribosyl)imidazole-4-carboxamido]succinate + ADP + phosphate + 2 H(+) [RHEA:22628]
Step 2 of 2: adenylosuccinate lyase (EC 4.3.2.2). Genes: purB (GJ743_16420, A0A6I3MD77)
  N(6)-(1,2-dicarboxyethyl)-AMP = fumarate + AMP [RHEA:16853]
  (2S)-2-[5-amino-1-(5-phospho-beta-D-ribosyl)imidazole-4-carboxamido]succinate = 5-amino-1-(5-phospho-beta-D-ribosyl)imidazole-4-carboxamide + fumarate [RHEA:23920]

Sub-pathway: formate from 10-formyl-5,6,7,8-tetrahydrofolate
Step 1 of 1: formyltetrahydrofolate deformylase (EC 3.5.1.10). Genes: purU (GJ743_03950, A0A6I3M847)
  (6R)-10-formyltetrahydrofolate + H2O = (6S)-5,6,7,8-tetrahydrofolate + formate + H(+) [RHEA:19833]
